A KEGG organism pathway
Organism: Vulpes lagopus (Arctic fox) (Eukaryotes > Animals > Mammals > Carnivora)
Derived from the reference map by orthology, which does not show that the pathway is active here.

Interactions and regulation (reference wiring, genes placed by orthology)
MAP2K5 activates MAPK7 by phosphorylation.
MAPK7 induces expression of PTGS2, MEF2C, JUN, CCND1, FOS and ELK1.
OXT activates OXTR.
OXTR activates GNAQ, 121477898 [GNAS]/121477899 [GNAS], GNAI1 group (GNAI1, GNAI3, GNAI2, GNAO1) and CACNA1C group (CACNA1C, CACNA1D, CACNA1F, CACNA1S, CACNB1, CACNB2, CACNB4, CACNA2D1, CACNA2D2, CACNA2D3, CACNA2D4, CACNG1, CACNG2, CACNG3, CACNG4, CACNG5, CACNG6, CACNG7, CACNG8).
OXTR indirectly activates RHOA.
GNAQ activates HRAS/KRAS/NRAS and PLCB3 group (PLCB3, PLCB2, PLCB1, PLCB4).
GNAQ inhibits KCNJ2/KCNJ12/KCNJ14.
HRAS/KRAS/NRAS activates RAF1.
RAF1 activates MAP2K1/MAP2K2 by phosphorylation.
MAP2K1/MAP2K2 activates MAPK1/MAPK3 by phosphorylation.
MAPK1/MAPK3 activates PLA2G4A group (PLA2G4A, PLA2G4F, PLA2G4D, PLA2G4E, 121484241 [PLA2G4]) by phosphorylation.
MAPK1/MAPK3 induces expression of PTGS2, MEF2C, JUN, CCND1, FOS and ELK1.
PLA2G4A group activates Arachidonate.
PLCB3 group activates Diacylglycerol and D-myo-Inositol 1,4,5-trisphosphate.
D-myo-Inositol 1,4,5-trisphosphate activates ITPR1/ITPR2/ITPR3.
Diacylglycerol activates PRKCA/PRKCB/PRKCG.
PRKCA/PRKCB/PRKCG activates CD38 and EEF2K.
PRKCA/PRKCB/PRKCG activates RAF1 by phosphorylation.
CD38 activates Cyclic ADP-ribose.
Cyclic ADP-ribose activates TRPM2 and RYR1/RYR2/RYR3.
EEF2K inhibits EEF2/121478836 [EEF2] by phosphorylation.
RHOA activates ROCK1/ROCK2.
ROCK1/ROCK2 inhibits PPP1CA group (PPP1CA, PPP1CC, PPP1CB, PPP1R12A, PPP1R12B, PPP1R12C) by phosphorylation.
PPP1CA group activates MYL6B group (MYL6B, MYL6, 121477909 [MYL9], 121477910 [MYL9]) by dephosphorylation.
GNAI1 group activates KCNJ6/KCNJ9/KCNJ5.
GNAI1 group inhibits ADCY1 group (ADCY1, ADCY2, ADCY3, ADCY4, ADCY5, ADCY6, ADCY7, ADCY8, ADCY9, 121492610 [ADCY1]).
GNAI1 group indirectly activates PLCB3 group, PIK3CG/PIK3R5/PIK3R6 and SRC.
ADCY1 group activates 3',5'-Cyclic AMP.
3',5'-Cyclic AMP activates PRKACB/PRKACA.
PIK3CG/PIK3R5/PIK3R6 indirectly activates EGFR.
EGFR indirectly activates MAPK1/MAPK3.
MAPK1/MAPK3 induces expression of CDKN1A.
PLCB3 group indirectly activates EGFR.
SRC indirectly activates EGFR.
121477898 [GNAS]/121477899 [GNAS] activates ADCY1 group.
Calcium cation activates PRKCA/PRKCB/PRKCG and CALML4 group (CALML4, CALM3, CALM2, CALM1, CALML5, CALML6, 121478795 [CALM], 121485677 [CALM], 121493375 [CALM], 121496486 [CALM]).
CALML4 group activates PPP3CB group (PPP3CB, PPP3CA, PPP3CC, PPP3R1, PPP3R2), CAMKK2, CAMK1G group (CAMK1G, CAMK1, CAMK1D, CAMK2G, CAMK2A, CAMK2B, CAMK2D, CAMK4) and MYLK2 group (MYLK2, MYLK3, MYLK4, MYLK).
PPP3CB group activates NFATC1 group (NFATC1, NFATC2, NFATC3, NFATC4) by dephosphorylation.
NFATC1 group induces expression of PTGS2, RGS2 and RCAN1.
CAMK1G group activates NOS3.
NOS3 activates Nitric oxide.
Nitric oxide activates GUCY1A1 group (GUCY1A1, GUCY1A2, GUCY1B1, 121476933 [GUCY1B]).
GUCY1A1 group activates 3',5'-Cyclic GMP.
CAMKK2 activates PRKAA1 group (PRKAA1, PRKAA2, PRKAB1, PRKAB2, PRKAG1, PRKAG3, PRKAG2).
MYLK2 group activates MYL6B group by phosphorylation.
NPPA activates NPR1/NPR2.
NPR1/NPR2 activates 3',5'-Cyclic GMP.
ACTG1 group (ACTG1, ACTB, 121477556 [ACTB_G1], 121483270 [ACTB_G1]) binds MYL6B group.

Genes
MYLK2 (121478392): myosin light chain kinase 2, skeletal/cardiac muscle [K00907; EC 2.7.11.18]
MYLK3 (121481492): LOW QUALITY PROTEIN: myosin light chain kinase 3 [K00907; EC 2.7.11.18]
MYLK4 (121499771): myosin light chain kinase family member 4 isoform X1 [K00907; EC 2.7.11.18]
MYLK (121500652): myosin light chain kinase, smooth muscle isoform X1 [K00907; EC 2.7.11.18]
CD38 (121489687): ADP-ribosyl cyclase/cyclic ADP-ribose hydrolase 1 [K01242; EC 3.2.2.6, 2.4.99.20]
121478795: calmodulin-1 [K02183]
CALML4 (121485632): calmodulin-like protein 4 [K02183]
CALM3 (121485676): calmodulin-3 [K02183]
121485677: calmodulin-1 [K02183]
CALM2 (121490986): calmodulin-2 [K02183]
CALM1 (121493011): calmodulin-1 [K02183]
121493375: calmodulin-alpha-like [K02183]
121496486: calmodulin-like protein 3 [K02183]
CALML5 (121497964): calmodulin-like protein 5 [K02183]
CALML6 (121500599): calmodulin-like protein 6 [K02183]
PRKCA (121473288): protein kinase C alpha type isoform X1 [K02677; EC 2.7.11.13]
HRAS (121472124): GTPase HRas isoform X1 [K02833]
121478836: elongation factor 2 [K03234]
EEF2 (121495436): elongation factor 2 [K03234]
OXTR (121496142): oxytocin receptor [K04229]
PRKACB (121486651): cAMP-dependent protein kinase catalytic subunit beta isoform X1 [K04345; EC 2.7.11.11]
PRKACA (121495416): cAMP-dependent protein kinase catalytic subunit alpha [K04345; EC 2.7.11.11]
PPP3CB (121488319): serine/threonine-protein phosphatase 2B catalytic subunit beta isoform isoform X1 [K04348; EC 3.1.3.16]
PPP3CA (121493459): serine/threonine-protein phosphatase 2B catalytic subunit alpha isoform isoform X1 [K04348; EC 3.1.3.16]
PPP3CC (121497400): serine/threonine-protein phosphatase 2B catalytic subunit gamma isoform isoform X1 [K04348; EC 3.1.3.16]
EGFR (121471236): epidermal growth factor receptor [K04361; EC 2.7.10.1]
RAF1 (121494281): RAF proto-oncogene serine/threonine-protein kinase isoform X1 [K04366; EC 2.7.11.1]
MAP2K1 (121484067): dual specificity mitogen-activated protein kinase kinase 1 isoform X1 [K04368; EC 2.7.12.2]
MAP2K2 (121495470): dual specificity mitogen-activated protein kinase kinase 2 [K04369; EC 2.7.12.2]
MAPK1 (121475510): mitogen-activated protein kinase 1 [K04371; EC 2.7.11.24]
MAPK3 (121486545): mitogen-activated protein kinase 3 [K04371; EC 2.7.11.24]
ELK1 (121483151): ETS domain-containing protein Elk-1 [K04375]
FOS (121493811): proto-oncogene c-Fos [K04379]
NFATC1 (121481950): nuclear factor of activated T-cells, cytoplasmic 1 isoform X1 [K04446]
JUN (121500205): transcription factor AP-1 [K04448]
MEF2C (121490139): MADS-box transcription enhancer factor 2C [K04454]
MAP2K5 (121485325): dual specificity mitogen-activated protein kinase kinase 5 isoform X1 [K04463; EC 2.7.12.2]
MAPK7 (121499670): mitogen-activated protein kinase 7 [K04464; EC 2.7.11.24]
CCND1 (121501724): G1/S-specific cyclin-D1 [K04503]
RHOA (121494185): transforming protein RhoA [K04513]
ROCK1 (121488157): rho-associated protein kinase 1 isoform X1 [K04514; EC 2.7.11.39]
CAMK2G (121486819): calcium/calmodulin-dependent protein kinase type II subunit gamma isoform X1 [K04515; EC 2.7.11.17]
CAMK2A (121487187): calcium/calmodulin-dependent protein kinase type II subunit alpha isoform X1 [K04515; EC 2.7.11.17]
CAMK2B (121489104): calcium/calmodulin-dependent protein kinase type II subunit beta isoform X1 [K04515; EC 2.7.11.17]
CAMK2D (121493044): calcium/calmodulin-dependent protein kinase type II subunit delta isoform X1 [K04515; EC 2.7.11.17]
GNAO1 (121496666): guanine nucleotide-binding protein G(o) subunit alpha isoform X1 [K04534]
GNAI1 (121471255): guanine nucleotide-binding protein G(i) subunit alpha-1 [K04630]
GNAI3 (121487463): guanine nucleotide-binding protein G(i) subunit alpha-3 [K04630]
GNAI2 (121495419): guanine nucleotide-binding protein G(i) subunit alpha-2 [K04630]
121477898: guanine nucleotide-binding protein G(s) subunit alpha isoform X1 [K04632]
121477899: neuroendocrine secretory protein 55 [K04632]
GNAQ (121484745): guanine nucleotide-binding protein G(q) subunit alpha [K04634]
CACNA1C (121479835): voltage-dependent L-type calcium channel subunit alpha-1C isoform X1 [K04850]
CACNA1D (121494863): voltage-dependent L-type calcium channel subunit alpha-1D isoform X1 [K04851]
CACNA1F (121483414): voltage-dependent L-type calcium channel subunit alpha-1F isoform X1 [K04853]
CACNA1S (121493117): voltage-dependent L-type calcium channel subunit alpha-1S isoform X1 [K04857]
CACNA2D1 (121471833): voltage-dependent calcium channel alpha-2/delta-1 [K04858]
CACNA2D2 (121494622): voltage-dependent calcium channel alpha-2/delta-2 [K04859]
CACNA2D3 (121495293): voltage-dependent calcium channel alpha-2/delta-3 [K04860]
CACNA2D4 (121480394): voltage-dependent calcium channel alpha-2/delta-4 [K04861]
CACNB1 (121473900): voltage-dependent calcium channel beta-1 [K04862]
CACNB2 (121497843): voltage-dependent calcium channel beta-2 [K04863]
CACNB4 (121482149): voltage-dependent calcium channel beta-4 [K04865]
CACNG1 (121472581): voltage-dependent calcium channel gamma-1 [K04866]
CACNG2 (121491434): voltage-dependent calcium channel gamma-2 [K04867]
CACNG3 (121487741): voltage-dependent calcium channel gamma-3 [K04868]
CACNG4 (121472688): voltage-dependent calcium channel gamma-4 [K04869]
CACNG5 (121473537): voltage-dependent calcium channel gamma-5 [K04870]
CACNG6 (121480536): voltage-dependent calcium channel gamma-6 [K04871]
CACNG7 (121481170): voltage-dependent calcium channel gamma-7 [K04872]
CACNG8 (121485069): voltage-dependent calcium channel gamma-8 [K04873]
ITPR1 (121495032): inositol 1,4,5-trisphosphate receptor type 1 isoform X1 [K04958]
ITPR2 (121479635): inositol 1,4,5-trisphosphate receptor type 2 isoform X1 [K04959]
ITPR3 (121479576): inositol 1,4,5-trisphosphate receptor type 3 isoform X1 [K04960]
RYR1 (121483797): LOW QUALITY PROTEIN: ryanodine receptor 1 [K04961]
RYR2 (121486536): ryanodine receptor 2 isoform X1 [K04962]
RYR3 (121484398): ryanodine receptor 3 isoform X1 [K04963]
TRPM2 (121479542): transient receptor potential cation channel subfamily M member 2 isoform X1 [K04977; EC 3.6.1.13]
KCNJ2 (121472799): potassium inwardly-rectifying channel subfamily J member 2 [K04996]
KCNJ5 (121500753): G protein-activated inward rectifier potassium channel 4 [K04999]
KCNJ6 (121479530): G protein-activated inward rectifier potassium channel 2 isoform X1 [K05000]
KCNJ9 (121501489): G protein-activated inward rectifier potassium channel 3 [K05002]
KCNJ12 (121500132): potassium inwardly-rectifying channel subfamily J member 12/18 [K05005]
KCNJ14 (121485513): potassium inwardly-rectifying channel subfamily J member 14 [K05007]
OXT (121478158): oxytocin-neurophysin 1 [K05243]
ACTG1 (121473578): actin, cytoplasmic 2 [K05692]
121477556: actin, cytoplasmic 2-like [K05692]
121483270: actin, cytoplasmic 1 [K05692]
ACTB (121487542): actin, cytoplasmic 1 [K05692]
SRC (121478063): proto-oncogene tyrosine-protein kinase Src isoform X1 [K05704; EC 2.7.10.2]
PLCB3 (121472045): 1-phosphatidylinositol 4,5-bisphosphate phosphodiesterase beta-3 [K05858; EC 3.1.4.11]
PLCB2 (121476506): 1-phosphatidylinositol 4,5-bisphosphate phosphodiesterase beta-2 isoform X1 [K05858; EC 3.1.4.11]
PLCB1 (121477755): 1-phosphatidylinositol 4,5-bisphosphate phosphodiesterase beta-1 isoform X1 [K05858; EC 3.1.4.11]
PLCB4 (121478236): 1-phosphatidylinositol 4,5-bisphosphate phosphodiesterase beta-4 isoform X1 [K05858; EC 3.1.4.11]
CAMK4 (121489316): calcium/calmodulin-dependent protein kinase type IV isoform X1 [K05869; EC 2.7.11.17]
PPP3R1 (121490871): calcineurin subunit B type 1 [K06268]
PPP3R2 (121495449): calcineurin subunit B type 2 [K06268]
PPP1CA (121472051): serine/threonine-protein phosphatase PP1-alpha catalytic subunit [K06269; EC 3.1.3.16]
PPP1CC (121475295): serine/threonine-protein phosphatase PP1-gamma catalytic subunit isoform X1 [K06269; EC 3.1.3.16]
PPP1CB (121491037): serine/threonine-protein phosphatase PP1-beta catalytic subunit [K06269; EC 3.1.3.16]
PPP1R12A (121480949): protein phosphatase 1 regulatory subunit 12A [K06270]
CDKN1A (121473591): cyclin-dependent kinase inhibitor 1 [K06625]
PRKAA1 (121486591): 5'-AMP-activated protein kinase catalytic subunit alpha-1 isoform X1 [K07198; EC 2.7.11.31]
PRKAA2 (121499646): 5'-AMP-activated protein kinase catalytic subunit alpha-2 isoform X1 [K07198; EC 2.7.11.31]
PRKAB1 (121475788): 5'-AMP-activated protein kinase subunit beta-1 [K07199]
PRKAB2 (121491188): 5'-AMP-activated protein kinase subunit beta-2 isoform X1 [K07199]
PRKAG1 (121480059): 5'-AMP-activated protein kinase subunit gamma-1 isoform X1 [K07200]
PRKAG3 (121480576): 5'-AMP-activated protein kinase subunit gamma-3 isoform X1 [K07200]
PRKAG2 (121490132): 5'-AMP-activated protein kinase subunit gamma-2 isoform X1 [K07200]
CAMKK2 (121475308): calcium/calmodulin-dependent protein kinase kinase 2 isoform X1 [K07359; EC 2.7.11.17]
KRAS (121479900): GTPase KRas isoform X1 [K07827]
NRAS (121491321): GTPase NRas [K07828]
ADCY1 (121490100): adenylate cyclase type 1 [K08041; EC 4.6.1.1]
121492610: LOW QUALITY PROTEIN: adenylate cyclase type 1-like [K08041; EC 4.6.1.1]
ADCY2 (121477531): adenylate cyclase type 2 [K08042; EC 4.6.1.1]
ADCY3 (121491160): adenylate cyclase type 3 [K08043; EC 4.6.1.1]
ADCY4 (121493259): adenylate cyclase type 4 isoform X1 [K08044; EC 4.6.1.1]
ADCY5 (121501047): adenylate cyclase type 5 isoform X1 [K08045; EC 4.6.1.1]
ADCY6 (121479760): adenylate cyclase type 6 isoform X1 [K08046; EC 4.6.1.1]
ADCY7 (121497930): adenylate cyclase type 7 isoform X1 [K08047; EC 4.6.1.1]
ADCY8 (121498514): adenylate cyclase type 8 isoform X1 [K08048; EC 4.6.1.1]
ADCY9 (121486234): adenylate cyclase type 9 [K08049; EC 4.6.1.1]
EEF2K (121487392): eukaryotic elongation factor 2 kinase isoform X1 [K08292; EC 2.7.11.20]
CAMK1G (121495701): calcium/calmodulin-dependent protein kinase type 1G isoform X1 [K08794; EC 2.7.11.17]
CAMK1 (121496119): calcium/calmodulin-dependent protein kinase type 1 [K08794; EC 2.7.11.17]
CAMK1D (121497556): calcium/calmodulin-dependent protein kinase type 1D isoform X1 [K08794; EC 2.7.11.17]
PTGS2 (121497643): prostaglandin G/H synthase 2 [K11987; EC 1.14.99.1]
GUCY1A1 (121481102): guanylate cyclase soluble subunit alpha-1 [K12318; EC 4.6.1.2]
GUCY1A2 (121499617): guanylate cyclase soluble subunit alpha-2 [K12318; EC 4.6.1.2]
121476933: guanylate cyclase soluble subunit beta-2-like [K12319; EC 4.6.1.2]
GUCY1B1 (121481575): guanylate cyclase soluble subunit beta-1 [K12319; EC 4.6.1.2]
NPR1 (121491576): atrial natriuretic peptide receptor 1 isoform X1 [K12323; EC 4.6.1.2]
NPR2 (121494419): atrial natriuretic peptide receptor 2 isoform X1 [K12324; EC 4.6.1.2]
PPP1R12B (121493360): protein phosphatase 1 regulatory subunit 12B [K12329]
NPPA (121498195): natriuretic peptides A [K12334]
MYL6B (121491693): myosin light chain 6B [K12751]
MYL6 (121491694): myosin light polypeptide 6 isoform X1 [K12751]
121477909: myosin regulatory light polypeptide 9-like [K12755]
121477910: myosin regulatory light polypeptide 9 [K12755]
NOS3 (121489275): nitric oxide synthase, endothelial isoform X1 [K13242; EC 1.14.13.39]
PLA2G4A (121473357): cytosolic phospholipase A2 isoform X1 [K16342; EC 3.1.1.4]
PLA2G4F (121477473): cytosolic phospholipase A2 zeta [K16342; EC 3.1.1.4]
121484241: cytosolic phospholipase A2 beta-like isoform X1 [K16342; EC 3.1.1.4]
PLA2G4D (121485280): cytosolic phospholipase A2 delta [K16342; EC 3.1.1.4]
PLA2G4E (121485788): cytosolic phospholipase A2 epsilon isoform X1 [K16342; EC 3.1.1.4]
NFATC2 (121478169): nuclear factor of activated T-cells, cytoplasmic 2 isoform X1 [K17332]
NFATC3 (121499454): nuclear factor of activated T-cells, cytoplasmic 3 isoform X1 [K17333]
NFATC4 (121493695): nuclear factor of activated T-cells, cytoplasmic 4 [K17334]
ROCK2 (121490634): rho-associated protein kinase 2 isoform X1 [K17388; EC 2.7.11.39]
PPP1R12C (121485042): protein phosphatase 1 regulatory subunit 12C [K17457]
RCAN1 (121479426): calcipressin-1 [K17901]
RGS2 (121501280): regulator of G-protein signaling 2 [K18154]
PRKCB (121487652): protein kinase C beta type isoform X1 [K19662; EC 2.7.11.13]
PRKCG (121480810): protein kinase C gamma type [K19663; EC 2.7.11.13]
PIK3CG (121472350): phosphatidylinositol 4,5-bisphosphate 3-kinase catalytic subunit gamma isoform [K21289; EC 2.7.1.153]
PIK3R5 (121500593): phosphoinositide-3-kinase regulatory subunit 5/6 [K21290]
PIK3R6 (121500672): phosphoinositide-3-kinase regulatory subunit 5/6 [K21290]

The pathway described above: Oxytocin signaling pathway - Vulpes lagopus (Arctic fox)
KEGG pathway vlg04921
Class: Organismal Systems > Endocrine system

Oxytocin (OT) is a nonapeptide synthesized by the magno-cellular neurons located in the supraoptic (SON) and paraventricular (PVN) nuclei of the hypothalamus. It exerts a wide variety of central and peripheral effects. However, its best-known and most well-established roles are stimulation of uterine contractions during parturition and milk release during lactation. Oxytocin also influences cardiovascular regulation and various social behaviors. The actions of OT are all mediated by one type of OT receptor (OTR). This is a transmembrane receptor belonging to the G-protein-coupled receptor superfamily. The main signaling pathway is the Gq/PLC/Ins3 pathway, but the MAPK and the RhoA/Rho kinase pathways are also activated, contributing to increased prostaglandin production and direct contractile effect on myometrial cells. In the cardiovascular system, OTR is associated with the ANP-cGMP and NO-cGMP pathways, which reduce the force and rate of contraction and increase vasodilatation.
